MapMan bin: Vesicle trafficking > post-Golgi trafficking > vesicle tethering > RAB-GTPase activation > RAB-GTPase-activating protein (RAB-GAP)
Species: Durio zibethinus
Database: MapMan bin assignment (PLAZA 5.0)
Identifier: 22.3.4.2.1
Parent bin: Vesicle trafficking > post-Golgi trafficking > vesicle tethering > RAB-GTPase activation

Genes assigned to this bin (30):
Duzib068G1200, Duzib084G0627, Duzib093G0050, Duzib106G1380, Duzib106G1592, Duzib114G0575, Duzib128G1061, Duzib133G0011, Duzib133G0790, Duzib138G0261, Duzib138G0438, Duzib138G1525, Duzib150G0644, Duzib151G0193, Duzib151G0336, Duzib151G0372, Duzib168G1099, Duzib168G1193, Duzib170G0868, Duzib170G0992, Duzib187G1288, Duzib187G1570, Duzib205G0825, Duzib205G1153, Duzib211G0460,
Duzib212G0895, Duzib213G0104, Duzib268G0117, Duzib268G0317, Duzib268G0677
